MapMan bin: Solute transport > primary active transport > P-type ATPase superfamily > P5 family > P5-type cation-transporting ATPase (MIA)
Species: Phyllostachys edulis
Database: MapMan bin assignment (PLAZA 5.0)
Identifier: 24.1.2.5.1
Parent bin: Solute transport > primary active transport > P-type ATPase superfamily > P5 family

Genes assigned to this bin (2):
- PH02Gene16714
- PH02Gene31274
